Staphyloxanthin biosynthesis in Lacunisphaera limnophila

Class: Carotenoid biosynthesis. Proteins placed by automatic annotation (unreviewed entries).

Other members. Genes: Verru16b_03413 (A0A1D8AZJ2)
